Glycine biosynthesis in Methyloceanibacter superfactus

Class: Amino-acid biosynthesis. Proteins placed by automatic annotation (unreviewed entries).

Sub-pathway: glycine from L-serine
Step 1 of 1: glycine hydroxymethyltransferase (EC 2.1.2.1). Genes: glyA (AUC69_03685, A0A1E3VMR4)
  (6R)-5,10-methylene-5,6,7,8-tetrahydrofolate + glycine + H2O = (6S)-5,6,7,8-tetrahydrofolate + L-serine [RHEA:15481]
